L-tryptophan biosynthesis in Sphingomonas jatrophae

Class: Amino-acid biosynthesis. Proteins placed by automatic annotation (unreviewed entries).

Sub-pathway: L-tryptophan from chorismate
Step 1 of 5: anthranilate synthase (EC 4.1.3.27). Genes: trpE (SAMN05192580_0147, A0A1I6JDJ1)
  chorismate + L-glutamine = anthranilate + pyruvate + L-glutamate + H(+) [RHEA:21732]
Step 2 of 5: anthranilate phosphoribosyltransferase (EC 2.4.2.18). Genes: trpD (SAMN05192580_0144, A0A1I6JDK7)
  N-(5-phospho-beta-D-ribosyl)anthranilate + diphosphate = 5-phospho-alpha-D-ribose 1-diphosphate + anthranilate [RHEA:11768]
Step 3 of 5: phosphoribosylanthranilate isomerase (EC 5.3.1.24). Genes: trpF (SAMN05192580_0807, A0A1I6JT11)
  N-(5-phospho-beta-D-ribosyl)anthranilate = 1-(2-carboxyphenylamino)-1-deoxy-D-ribulose 5-phosphate [RHEA:21540]
Step 4 of 5: indole-3-glycerol-phosphate synthase (EC 4.1.1.48). Genes: trpC (SAMN05192580_0143, A0A1I6JDM6)
  1-(2-carboxyphenylamino)-1-deoxy-D-ribulose 5-phosphate + H(+) = (1S,2R)-1-C-(indol-3-yl)glycerol 3-phosphate + CO2 + H2O [RHEA:23476]
Step 5 of 5: tryptophan synthase (EC 4.2.1.20). Genes: trpB (SAMN05192580_0808, A0A1I6JSW5), trpA (SAMN05192580_0809, A0A1I6JT08)
  (1S,2R)-1-C-(indol-3-yl)glycerol 3-phosphate + L-serine = D-glyceraldehyde 3-phosphate + L-tryptophan + H2O [RHEA:10532]
